Ubiquinone biosynthesis in Sporothrix schenckii ATCC 58251

Class: Cofactor biosynthesis. Proteins placed by automatic annotation (unreviewed entries).

Member: 3-demethylubiquinol 3-O-methyltransferase (EC 2.1.1.64); polyprenyldihydroxybenzoate methyltransferase (EC 2.1.1.114). Genes: COQ3 (HMPREF1624_00199, U7Q205)
  a 3-demethylubiquinol + S-adenosyl-L-methionine = a ubiquinol + S-adenosyl-L-homocysteine + H(+) [RHEA:44380]
  a 3-demethylubiquinone + S-adenosyl-L-methionine = a ubiquinone + S-adenosyl-L-homocysteine [RHEA:81215]
  a 3,4-dihydroxy-5-(all-trans-polyprenyl)benzoate + S-adenosyl-L-methionine = a 4-hydroxy-3-methoxy-5-(all-trans-polyprenyl)benzoate + S-adenosyl-L-homocysteine + H(+) [RHEA:44452]
Member: 3-demethoxyubiquinol 3-hydroxylase (EC 1.14.99.60). Genes: COQ7 (HMPREF1624_01291, U7Q727)
  a 5-methoxy-2-methyl-3-(all-trans-polyprenyl)benzene-1,4-diol + AH2 + O2 = a 3-demethylubiquinol + A + H2O [RHEA:50908]
Member: 4-hydroxy-3-methoxy-5-polyprenylbenzoate decarboxylase (EC 4.1.1.130). Genes: COQ4 (HMPREF1624_07143, U7PNB0)
  a 4-hydroxy-3-methoxy-5-(all-trans-polyprenyl)benzoate + H(+) = a 2-methoxy-6-(all-trans-polyprenyl)phenol + CO2 [RHEA:81179]
Member: 4-hydroxy-3-polyprenylbenzoate 5-hydroxylase (EC 1.14.15.45); 2-methoxy-6-polyprenylphenol 4-hydroxylase (EC 1.14.15.46). Genes: COQ6 (HMPREF1624_00372, U7Q4X5)
  a 4-hydroxy-3-(all-trans-polyprenyl)benzoate + 2 reduced [2Fe-2S]-[ferredoxin] + O2 + 2 H(+) = a 3,4-dihydroxy-5-(all-trans-polyprenyl)benzoate + 2 oxidized [2Fe-2S]-[ferredoxin] + H2O [RHEA:81195]
  a 2-methoxy-6-(all-trans-polyprenyl)phenol + 2 reduced [2Fe-2S]-[ferredoxin] + O2 + 2 H(+) = a 2-methoxy-6-(all-trans-polyprenyl)benzene-1,4-diol + 2 oxidized [2Fe-2S]-[ferredoxin] + H2O [RHEA:81183]
Other members. Genes: HMPREF1624_01080 (U7Q4J4)
